L-phenylalanine biosynthesis in Halopolyspora algeriensis

Class: Amino-acid biosynthesis. Proteins placed by automatic annotation (unreviewed entries).

Sub-pathway: phenylpyruvate from prephenate
Step 1 of 1: prephenate dehydratase (EC 4.2.1.51). Genes: pheA (DFQ14_101669, A0A368W0V6)
  prephenate + H(+) = 3-phenylpyruvate + CO2 + H2O [RHEA:21648]
